Peptidoglycan biosynthesis in Oceanobacillus picturae

Class: Cell wall biogenesis. Proteins placed by automatic annotation (unreviewed entries).

Member: D-alanine--D-alanine ligase (EC 6.3.2.4). Genes: ddlB (BN988_00466, W9AGG1), ddlA (BN988_02534, W9AMX0)
  2 D-alanine + ATP = D-alanyl-D-alanine + ADP + phosphate + H(+) [RHEA:11224]
Member: UDP-N-acetylmuramate dehydrogenase (EC 1.3.1.98). Genes: murB (BN988_02578, W9BCG1)
  UDP-N-acetyl-alpha-D-muramate + NADP(+) = UDP-N-acetyl-3-O-(1-carboxyvinyl)-alpha-D-glucosamine + NADPH + H(+) [RHEA:12248]
Member: glutamate racemase (EC 5.1.1.3). Genes: racE (BN988_00145, W9AG96)
  L-glutamate = D-glutamate [RHEA:12813]
Member: UDP-N-acetylmuramoyl-L-alanine--D-glutamate ligase (EC 6.3.2.9). Genes: murD (BN988_00782, W9A986)
  UDP-N-acetyl-alpha-D-muramoyl-L-alanine + D-glutamate + ATP = UDP-N-acetyl-alpha-D-muramoyl-L-alanyl-D-glutamate + ADP + phosphate + H(+) [RHEA:16429]
Member: UDP-N-acetylglucosamine 1-carboxyvinyltransferase (EC 2.5.1.7). Genes: murAB (BN988_03660, W9AHB5), murAA (BN988_03632, W9AR34)
  phosphoenolpyruvate + UDP-N-acetyl-alpha-D-glucosamine = UDP-N-acetyl-3-O-(1-carboxyvinyl)-alpha-D-glucosamine + phosphate [RHEA:18681]
Member: UDP-N-acetylmuramate--L-alanine ligase (EC 6.3.2.8). Genes: murC (BN988_00021, W9AFC2)
  UDP-N-acetyl-alpha-D-muramate + L-alanine + ATP = UDP-N-acetyl-alpha-D-muramoyl-L-alanine + ADP + phosphate + H(+) [RHEA:23372]
Member: UDP-N-acetylmuramoyl-L-alanyl-D-glutamate--2,6-diaminopimelate ligase (EC 6.3.2.13). Genes: murE_2 (BN988_00785, W9AHB0)
  UDP-N-acetyl-alpha-D-muramoyl-L-alanyl-D-glutamate + meso-2,6-diaminopimelate + ATP = UDP-N-acetyl-alpha-D-muramoyl-L-alanyl-gamma-D-glutamyl-meso-2,6-diaminopimelate + ADP + phosphate + H(+) [RHEA:23676]
Member: UDP-N-acetylmuramoyl-tripeptide--D-alanyl-D-alanine ligase (EC 6.3.2.10). Genes: murF (BN988_00784, W9AI17)
  D-alanyl-D-alanine + UDP-N-acetyl-alpha-D-muramoyl-L-alanyl-gamma-D-glutamyl-meso-2,6-diaminopimelate + ATP = UDP-N-acetyl-alpha-D-muramoyl-L-alanyl-gamma-D-glutamyl-meso-2,6-diaminopimeloyl-D-alanyl-D-alanine + ADP + phosphate + H(+) [RHEA:28374]
Member: phospho-N-acetylmuramoyl-pentapeptide-transferase (EC 2.7.8.13). Genes: mraY (BN988_00783, W9B6Q6)
  UDP-N-acetyl-alpha-D-muramoyl-L-alanyl-gamma-D-glutamyl-meso-2,6-diaminopimeloyl-D-alanyl-D-alanine + di-trans,octa-cis-undecaprenyl phosphate = di-trans,octa-cis-undecaprenyl diphospho-N-acetyl-alpha-D-muramoyl-L-alanyl-D-glutamyl-meso-2,6-diaminopimeloyl-D-alanyl-D-alanine + UMP [RHEA:28386]
Member: undecaprenyldiphospho-muramoylpentapeptide beta-N-acetylglucosaminyltransferase (EC 2.4.1.227). Genes: murG (BN988_01266, W9B871)
  di-trans,octa-cis-undecaprenyl diphospho-N-acetyl-alpha-D-muramoyl-L-alanyl-D-glutamyl-meso-2,6-diaminopimeloyl-D-alanyl-D-alanine + UDP-N-acetyl-alpha-D-glucosamine = di-trans,octa-cis-undecaprenyl diphospho-[N-acetyl-alpha-D-glucosaminyl-(1->4)]-N-acetyl-alpha-D-muramoyl-L-alanyl-D-glutamyl-meso-2,6-diaminopimeloyl-D-alanyl-D-alanine + UDP + H(+) [RHEA:31227]
Other members. Genes: pbpH (BN988_00336, W9A7W4), dacF (BN988_00433, W9A881), pbpB (BN988_00787, W9A989), spoVD (BN988_00786, W9AA14), pbp (BN988_01790, W9AC29), murE_1 (BN988_00262, W9AGJ5), dacA (BN988_03431, W9AGL3)
